Organism: Panicum virgatum
Source: PlantRegMap (part 3 of 3)

Genes with the motif in their promoter, continued:
Pavir.7KG390100, Pavir.7KG390800, Pavir.7KG394000, Pavir.7KG394200, Pavir.7KG395200, Pavir.7KG395700, Pavir.7KG395900, Pavir.7KG400400, Pavir.7KG400900, Pavir.7KG402200, Pavir.7KG402300, Pavir.7KG403000, Pavir.7KG403200, Pavir.7KG412800, Pavir.7KG413300, Pavir.7KG415100, Pavir.7KG416300, Pavir.7KG417900, Pavir.7KG419000, Pavir.7KG419400, Pavir.7KG420200, Pavir.7KG428800, Pavir.7KG431800, Pavir.7NG000900, Pavir.7NG005200,
Pavir.7NG006500, Pavir.7NG008100, Pavir.7NG011500, Pavir.7NG011700, Pavir.7NG012300, Pavir.7NG013100, Pavir.7NG016700, Pavir.7NG018800, Pavir.7NG022000, Pavir.7NG030800, Pavir.7NG030900, Pavir.7NG034200, Pavir.7NG034900, Pavir.7NG040100, Pavir.7NG040600, Pavir.7NG044800, Pavir.7NG052500, Pavir.7NG054200, Pavir.7NG055200, Pavir.7NG061900, Pavir.7NG068200, Pavir.7NG070400, Pavir.7NG073400, Pavir.7NG094600, Pavir.7NG097400,
Pavir.7NG099400, Pavir.7NG100900, Pavir.7NG103300, Pavir.7NG103600, Pavir.7NG105200, Pavir.7NG108300, Pavir.7NG109900, Pavir.7NG111300, Pavir.7NG112000, Pavir.7NG116400, Pavir.7NG124700, Pavir.7NG125600, Pavir.7NG125900, Pavir.7NG126100, Pavir.7NG132400, Pavir.7NG137100, Pavir.7NG141500, Pavir.7NG146600, Pavir.7NG148700, Pavir.7NG151200, Pavir.7NG155900, Pavir.7NG156700, Pavir.7NG157300, Pavir.7NG159700, Pavir.7NG164400,
Pavir.7NG165100, Pavir.7NG166000, Pavir.7NG175600, Pavir.7NG179000, Pavir.7NG181300, Pavir.7NG182100, Pavir.7NG183100, Pavir.7NG183300, Pavir.7NG185800, Pavir.7NG186600, Pavir.7NG187400, Pavir.7NG190400, Pavir.7NG192000, Pavir.7NG192100, Pavir.7NG192400, Pavir.7NG193500, Pavir.7NG203900, Pavir.7NG210000, Pavir.7NG211100, Pavir.7NG212400, Pavir.7NG217900, Pavir.7NG218500, Pavir.7NG220200, Pavir.7NG223200, Pavir.7NG223300,
Pavir.7NG231000, Pavir.7NG235800, Pavir.7NG245500, Pavir.7NG245700, Pavir.7NG246600, Pavir.7NG252000, Pavir.7NG252100, Pavir.7NG255700, Pavir.7NG255900, Pavir.7NG261800, Pavir.7NG262500, Pavir.7NG266600, Pavir.7NG267700, Pavir.7NG271100, Pavir.7NG272800, Pavir.7NG274900, Pavir.7NG281700, Pavir.7NG283400, Pavir.7NG283600, Pavir.7NG285400, Pavir.7NG288100, Pavir.7NG294200, Pavir.7NG296500, Pavir.7NG302100, Pavir.7NG304900,
Pavir.7NG311600, Pavir.7NG311900, Pavir.7NG315500, Pavir.7NG317600, Pavir.7NG320100, Pavir.7NG322400, Pavir.7NG331400, Pavir.7NG333800, Pavir.7NG335600, Pavir.7NG335700, Pavir.7NG339200, Pavir.7NG340200, Pavir.7NG358400, Pavir.7NG367000, Pavir.7NG367800, Pavir.7NG368200, Pavir.7NG375100, Pavir.7NG377400, Pavir.7NG377900, Pavir.7NG378900, Pavir.7NG381100, Pavir.7NG383000, Pavir.7NG386500, Pavir.7NG393300, Pavir.7NG400300,
Pavir.7NG405200, Pavir.7NG409600, Pavir.7NG411500, Pavir.7NG414200, Pavir.7NG414600, Pavir.7NG418000, Pavir.7NG423900, Pavir.7NG424200, Pavir.7NG425100, Pavir.7NG440600, Pavir.7NG441300, Pavir.7NG443200, Pavir.8KG007000, Pavir.8KG010700, Pavir.8KG012000, Pavir.8KG012600, Pavir.8KG014200, Pavir.8KG014300, Pavir.8KG016800, Pavir.8KG018700, Pavir.8KG019100, Pavir.8KG030100, Pavir.8KG031100, Pavir.8KG033000, Pavir.8KG033900,
Pavir.8KG034400, Pavir.8KG035200, Pavir.8KG037400, Pavir.8KG038200, Pavir.8KG041800, Pavir.8KG043600, Pavir.8KG044200, Pavir.8KG048600, Pavir.8KG049200, Pavir.8KG052900, Pavir.8KG057400, Pavir.8KG059200, Pavir.8KG059300, Pavir.8KG060400, Pavir.8KG060800, Pavir.8KG062700, Pavir.8KG068800, Pavir.8KG070000, Pavir.8KG073100, Pavir.8KG073200, Pavir.8KG077100, Pavir.8KG078000, Pavir.8KG081100, Pavir.8KG087400, Pavir.8KG090200,
Pavir.8KG094400, Pavir.8KG095000, Pavir.8KG095700, Pavir.8KG097000, Pavir.8KG097100, Pavir.8KG102800, Pavir.8KG104900, Pavir.8KG105100, Pavir.8KG108400, Pavir.8KG109500, Pavir.8KG114200, Pavir.8KG115400, Pavir.8KG122100, Pavir.8KG122300, Pavir.8KG129900, Pavir.8KG134900, Pavir.8KG137100, Pavir.8KG137200, Pavir.8KG139000, Pavir.8KG139900, Pavir.8KG142800, Pavir.8KG145400, Pavir.8KG146000, Pavir.8KG147200, Pavir.8KG148100,
Pavir.8KG152700, Pavir.8KG153700, Pavir.8KG158700, Pavir.8KG158900, Pavir.8KG159100, Pavir.8KG159200, Pavir.8KG160100, Pavir.8KG165200, Pavir.8KG173900, Pavir.8KG177500, Pavir.8KG178600, Pavir.8KG180500, Pavir.8KG184200, Pavir.8KG184500, Pavir.8KG185400, Pavir.8KG185500, Pavir.8KG189600, Pavir.8KG191500, Pavir.8KG195800, Pavir.8KG197700, Pavir.8KG199200, Pavir.8KG202800, Pavir.8KG202900, Pavir.8KG203600, Pavir.8KG205400,
Pavir.8KG207900, Pavir.8KG208300, Pavir.8KG208400, Pavir.8KG209800, Pavir.8KG210100, Pavir.8KG213100, Pavir.8KG213300, Pavir.8KG214000, Pavir.8KG215300, Pavir.8KG219000, Pavir.8KG220900, Pavir.8KG223400, Pavir.8KG223500, Pavir.8KG226300, Pavir.8KG228400, Pavir.8KG241600, Pavir.8KG242700, Pavir.8KG242800, Pavir.8KG244000, Pavir.8KG245900, Pavir.8KG246600, Pavir.8KG248500, Pavir.8KG249100, Pavir.8KG250500, Pavir.8KG252000,
Pavir.8KG253600, Pavir.8KG254500, Pavir.8KG254800, Pavir.8KG257600, Pavir.8KG258400, Pavir.8KG258500, Pavir.8KG258600, Pavir.8KG260900, Pavir.8KG261800, Pavir.8KG269100, Pavir.8KG272200, Pavir.8KG273000, Pavir.8KG273300, Pavir.8KG279100, Pavir.8KG281900, Pavir.8KG283700, Pavir.8KG285200, Pavir.8KG287600, Pavir.8KG289600, Pavir.8KG293300, Pavir.8KG293900, Pavir.8KG295100, Pavir.8KG296900, Pavir.8KG297100, Pavir.8KG300000,
Pavir.8KG300500, Pavir.8KG301000, Pavir.8KG304700, Pavir.8KG304900, Pavir.8KG306100, Pavir.8KG309600, Pavir.8KG310100, Pavir.8KG310700, Pavir.8KG313500, Pavir.8KG313700, Pavir.8KG316000, Pavir.8KG316800, Pavir.8KG320200, Pavir.8KG320400, Pavir.8KG320600, Pavir.8KG322300, Pavir.8KG324000, Pavir.8KG324400, Pavir.8KG325800, Pavir.8KG329800, Pavir.8KG330500, Pavir.8KG333300, Pavir.8KG336400, Pavir.8KG338900, Pavir.8KG344400,
Pavir.8KG345900, Pavir.8KG346000, Pavir.8KG347500, Pavir.8KG347600, Pavir.8KG350000, Pavir.8KG350300, Pavir.8KG350500, Pavir.8KG353600, Pavir.8KG358000, Pavir.8KG364200, Pavir.8KG368500, Pavir.8KG369800, Pavir.8KG373500, Pavir.8KG374500, Pavir.8KG374800, Pavir.8KG375000, Pavir.8KG378400, Pavir.8KG378700, Pavir.8KG379400, Pavir.8KG386100, Pavir.8KG386200, Pavir.8KG389800, Pavir.8KG394100, Pavir.8KG398400, Pavir.8NG002200,
Pavir.8NG002400, Pavir.8NG002500, Pavir.8NG002600, Pavir.8NG008400, Pavir.8NG010400, Pavir.8NG012000, Pavir.8NG013200, Pavir.8NG015400, Pavir.8NG021000, Pavir.8NG027800, Pavir.8NG028100, Pavir.8NG028600, Pavir.8NG030400, Pavir.8NG032500, Pavir.8NG032600, Pavir.8NG034400, Pavir.8NG041700, Pavir.8NG041800, Pavir.8NG047000, Pavir.8NG051800, Pavir.8NG054200, Pavir.8NG055900, Pavir.8NG062600, Pavir.8NG062700, Pavir.8NG064900,
Pavir.8NG065500, Pavir.8NG066800, Pavir.8NG067800, Pavir.8NG069500, Pavir.8NG070000, Pavir.8NG076200, Pavir.8NG076300, Pavir.8NG078000, Pavir.8NG078900, Pavir.8NG083900, Pavir.8NG087100, Pavir.8NG094100, Pavir.8NG095600, Pavir.8NG101200, Pavir.8NG102700, Pavir.8NG107000, Pavir.8NG109700, Pavir.8NG110600, Pavir.8NG111400, Pavir.8NG113800, Pavir.8NG114900, Pavir.8NG117700, Pavir.8NG119500, Pavir.8NG121200, Pavir.8NG124400,
Pavir.8NG129700, Pavir.8NG131100, Pavir.8NG132400, Pavir.8NG138200, Pavir.8NG138500, Pavir.8NG140600, Pavir.8NG144500, Pavir.8NG153300, Pavir.8NG155600, Pavir.8NG157300, Pavir.8NG158500, Pavir.8NG165400, Pavir.8NG170400, Pavir.8NG172900, Pavir.8NG173000, Pavir.8NG176100, Pavir.8NG178100, Pavir.8NG178400, Pavir.8NG180700, Pavir.8NG182000, Pavir.8NG188600, Pavir.8NG190200, Pavir.8NG192200, Pavir.8NG192500, Pavir.8NG192900,
Pavir.8NG193100, Pavir.8NG194200, Pavir.8NG199600, Pavir.8NG200000, Pavir.8NG203700, Pavir.8NG205300, Pavir.8NG209300, Pavir.8NG212500, Pavir.8NG216300, Pavir.8NG218400, Pavir.8NG221200, Pavir.8NG221600, Pavir.8NG222400, Pavir.8NG225300, Pavir.8NG228100, Pavir.8NG229600, Pavir.8NG231500, Pavir.8NG233700, Pavir.8NG234200, Pavir.8NG236300, Pavir.8NG237400, Pavir.8NG239300, Pavir.8NG240300, Pavir.8NG241100, Pavir.8NG243000,
Pavir.8NG243500, Pavir.8NG244300, Pavir.8NG245700, Pavir.8NG247500, Pavir.8NG255500, Pavir.8NG257400, Pavir.8NG258700, Pavir.8NG260500, Pavir.8NG265300, Pavir.8NG265400, Pavir.8NG266700, Pavir.8NG273300, Pavir.8NG276300, Pavir.8NG277400, Pavir.8NG277800, Pavir.8NG278300, Pavir.8NG280100, Pavir.8NG289100, Pavir.8NG295200, Pavir.8NG302500, Pavir.8NG303100, Pavir.8NG306400, Pavir.8NG307900, Pavir.8NG309300, Pavir.8NG316200,
Pavir.8NG317000, Pavir.8NG317600, Pavir.8NG318300, Pavir.8NG327800, Pavir.8NG331600, Pavir.8NG331700, Pavir.8NG333900, Pavir.8NG336100, Pavir.8NG339800, Pavir.8NG341200, Pavir.8NG341500, Pavir.8NG341600, Pavir.8NG347900, Pavir.8NG348900, Pavir.8NG350000, Pavir.8NG353800, Pavir.9KG002800, Pavir.9KG005000, Pavir.9KG007000, Pavir.9KG009000, Pavir.9KG009400, Pavir.9KG012400, Pavir.9KG013900, Pavir.9KG014700, Pavir.9KG014800,
Pavir.9KG017800, Pavir.9KG018800, Pavir.9KG019600, Pavir.9KG021000, Pavir.9KG024100, Pavir.9KG024700, Pavir.9KG025500, Pavir.9KG028300, Pavir.9KG028900, Pavir.9KG030500, Pavir.9KG031100, Pavir.9KG031600, Pavir.9KG035100, Pavir.9KG035300, Pavir.9KG036400, Pavir.9KG036800, Pavir.9KG041300, Pavir.9KG044500, Pavir.9KG046300, Pavir.9KG046800, Pavir.9KG046900, Pavir.9KG051700, Pavir.9KG058400, Pavir.9KG069700, Pavir.9KG070300,
Pavir.9KG071800, Pavir.9KG076800, Pavir.9KG084800, Pavir.9KG085100, Pavir.9KG085300, Pavir.9KG085600, Pavir.9KG086800, Pavir.9KG087600, Pavir.9KG092800, Pavir.9KG096100, Pavir.9KG096500, Pavir.9KG099800, Pavir.9KG101700, Pavir.9KG106800, Pavir.9KG106900, Pavir.9KG112800, Pavir.9KG116100, Pavir.9KG119500, Pavir.9KG122100, Pavir.9KG123200, Pavir.9KG126200, Pavir.9KG128300, Pavir.9KG128500, Pavir.9KG128800, Pavir.9KG139100,
Pavir.9KG141600, Pavir.9KG144500, Pavir.9KG145700, Pavir.9KG146400, Pavir.9KG151600, Pavir.9KG157300, Pavir.9KG161200, Pavir.9KG163400, Pavir.9KG163500, Pavir.9KG165600, Pavir.9KG169000, Pavir.9KG169900, Pavir.9KG171200, Pavir.9KG172700, Pavir.9KG174100, Pavir.9KG174400, Pavir.9KG177100, Pavir.9KG185900, Pavir.9KG189000, Pavir.9KG189900, Pavir.9KG194600, Pavir.9KG199400, Pavir.9KG199600, Pavir.9KG209800, Pavir.9KG214000,
Pavir.9KG217800, Pavir.9KG218200, Pavir.9KG218300, Pavir.9KG226200, Pavir.9KG227400, Pavir.9KG229700, Pavir.9KG234700, Pavir.9KG236600, Pavir.9KG238900, Pavir.9KG239600, Pavir.9KG240700, Pavir.9KG247200, Pavir.9KG250400, Pavir.9KG251000, Pavir.9KG251500, Pavir.9KG253200, Pavir.9KG253700, Pavir.9KG255200, Pavir.9KG256900, Pavir.9KG259000, Pavir.9KG260200, Pavir.9KG261100, Pavir.9KG261400, Pavir.9KG268300, Pavir.9KG268600,
Pavir.9KG269100, Pavir.9KG270400, Pavir.9KG272500, Pavir.9KG274000, Pavir.9KG277100, Pavir.9KG279400, Pavir.9KG280800, Pavir.9KG291100, Pavir.9KG291300, Pavir.9KG294000, Pavir.9KG298200, Pavir.9KG299600, Pavir.9KG306200, Pavir.9KG306400, Pavir.9KG308500, Pavir.9KG309400, Pavir.9KG311300, Pavir.9KG312200, Pavir.9KG316800, Pavir.9KG318300, Pavir.9KG323000, Pavir.9KG325700, Pavir.9KG331100, Pavir.9KG332100, Pavir.9KG336800,
Pavir.9KG341500, Pavir.9KG346400, Pavir.9KG346500, Pavir.9KG354100, Pavir.9KG354700, Pavir.9KG355700, Pavir.9KG356800, Pavir.9KG356900, Pavir.9KG357000, Pavir.9KG358100, Pavir.9KG358200, Pavir.9KG358500, Pavir.9KG359700, Pavir.9KG360300, Pavir.9KG361500, Pavir.9KG361700, Pavir.9KG362700, Pavir.9KG363400, Pavir.9KG373300, Pavir.9KG375500, Pavir.9KG376500, Pavir.9KG378700, Pavir.9KG379000, Pavir.9KG379100, Pavir.9KG379800,
Pavir.9KG382900, Pavir.9KG386100, Pavir.9KG386800, Pavir.9KG392400, Pavir.9KG394500, Pavir.9KG395800, Pavir.9KG397800, Pavir.9KG399100, Pavir.9KG399200, Pavir.9KG399600, Pavir.9KG399800, Pavir.9KG400200, Pavir.9KG402800, Pavir.9KG406200, Pavir.9KG409000, Pavir.9KG409500, Pavir.9KG410200, Pavir.9KG411900, Pavir.9KG417800, Pavir.9KG422100, Pavir.9KG427800, Pavir.9KG428100, Pavir.9KG432400, Pavir.9KG436300, Pavir.9KG437700,
Pavir.9KG443900, Pavir.9KG445400, Pavir.9KG446000, Pavir.9KG446200, Pavir.9KG447900, Pavir.9KG449300, Pavir.9KG451800, Pavir.9KG452200, Pavir.9KG452400, Pavir.9KG454800, Pavir.9KG454900, Pavir.9KG460900, Pavir.9KG461800, Pavir.9KG463900, Pavir.9KG465100, Pavir.9KG467800, Pavir.9KG468700, Pavir.9KG470300, Pavir.9KG471000, Pavir.9KG479900, Pavir.9KG481900, Pavir.9KG483900, Pavir.9KG485300, Pavir.9KG487500, Pavir.9KG487600,
Pavir.9KG489700, Pavir.9KG490600, Pavir.9KG492100, Pavir.9KG492200, Pavir.9KG500600, Pavir.9KG501800, Pavir.9KG505400, Pavir.9KG505500, Pavir.9KG508600, Pavir.9KG509700, Pavir.9KG510200, Pavir.9KG514100, Pavir.9KG515000, Pavir.9KG517000, Pavir.9KG533000, Pavir.9KG533500, Pavir.9KG539900, Pavir.9KG540100, Pavir.9KG541100, Pavir.9KG545900, Pavir.9KG551700, Pavir.9KG553100, Pavir.9KG555700, Pavir.9KG556900, Pavir.9KG566900,
Pavir.9KG573300, Pavir.9KG573900, Pavir.9KG579100, Pavir.9KG581200, Pavir.9KG582400, Pavir.9KG584700, Pavir.9KG584800, Pavir.9KG589400, Pavir.9KG592500, Pavir.9KG594600, Pavir.9KG595700, Pavir.9KG595800, Pavir.9KG597700, Pavir.9KG599600, Pavir.9KG600800, Pavir.9KG601300, Pavir.9KG603100, Pavir.9KG603400, Pavir.9KG607300, Pavir.9KG608100, Pavir.9KG610300, Pavir.9KG611800, Pavir.9KG617300, Pavir.9KG619100, Pavir.9KG619300,
Pavir.9KG619800, Pavir.9KG622400, Pavir.9KG622600, Pavir.9KG624300, Pavir.9KG628400, Pavir.9KG631500, Pavir.9KG631600, Pavir.9KG633700, Pavir.9KG634800, Pavir.9KG636500, Pavir.9KG639300, Pavir.9KG641400, Pavir.9KG645200, Pavir.9KG650900, Pavir.9KG651200, Pavir.9KG651300, Pavir.9KG652000, Pavir.9KG652700, Pavir.9KG652800, Pavir.9KG654100, Pavir.9KG654900, Pavir.9NG001100, Pavir.9NG003100, Pavir.9NG003600, Pavir.9NG004300,
Pavir.9NG004400, Pavir.9NG005400, Pavir.9NG012000, Pavir.9NG018400, Pavir.9NG020800, Pavir.9NG022000, Pavir.9NG022200, Pavir.9NG022800, Pavir.9NG025400, Pavir.9NG025600, Pavir.9NG033200, Pavir.9NG034600, Pavir.9NG038400, Pavir.9NG040600, Pavir.9NG053600, Pavir.9NG058100, Pavir.9NG058400, Pavir.9NG066500, Pavir.9NG070400, Pavir.9NG075800, Pavir.9NG079200, Pavir.9NG082600, Pavir.9NG091800, Pavir.9NG094600, Pavir.9NG097200,
Pavir.9NG099300, Pavir.9NG100700, Pavir.9NG102300, Pavir.9NG105700, Pavir.9NG106500, Pavir.9NG110000, Pavir.9NG125000, Pavir.9NG126200, Pavir.9NG128400, Pavir.9NG130900, Pavir.9NG131000, Pavir.9NG131800, Pavir.9NG133000, Pavir.9NG133600, Pavir.9NG135900, Pavir.9NG136600, Pavir.9NG137800, Pavir.9NG139700, Pavir.9NG141400, Pavir.9NG142500, Pavir.9NG143000, Pavir.9NG143400, Pavir.9NG144000, Pavir.9NG144100, Pavir.9NG147700,
Pavir.9NG150400, Pavir.9NG154300, Pavir.9NG158200, Pavir.9NG159800, Pavir.9NG161200, Pavir.9NG164900, Pavir.9NG166300, Pavir.9NG174400, Pavir.9NG175100, Pavir.9NG179000, Pavir.9NG179300, Pavir.9NG179700, Pavir.9NG180900, Pavir.9NG181000, Pavir.9NG184100, Pavir.9NG185600, Pavir.9NG185700, Pavir.9NG190600, Pavir.9NG191900, Pavir.9NG192400, Pavir.9NG192700, Pavir.9NG196800, Pavir.9NG197300, Pavir.9NG198000, Pavir.9NG207000,
Pavir.9NG208200, Pavir.9NG215100, Pavir.9NG216900, Pavir.9NG218900, Pavir.9NG223600, Pavir.9NG224400, Pavir.9NG232500, Pavir.9NG232700, Pavir.9NG246300, Pavir.9NG252200, Pavir.9NG255400, Pavir.9NG256500, Pavir.9NG258400, Pavir.9NG262200, Pavir.9NG264900, Pavir.9NG265000, Pavir.9NG268500, Pavir.9NG269800, Pavir.9NG271800, Pavir.9NG274200, Pavir.9NG274300, Pavir.9NG277800, Pavir.9NG278000, Pavir.9NG280300, Pavir.9NG284400,
Pavir.9NG285800, Pavir.9NG286000, Pavir.9NG287200, Pavir.9NG289400, Pavir.9NG291500, Pavir.9NG292700, Pavir.9NG293100, Pavir.9NG296700, Pavir.9NG297900, Pavir.9NG298100, Pavir.9NG300000, Pavir.9NG304300, Pavir.9NG305800, Pavir.9NG307900, Pavir.9NG310400, Pavir.9NG315800, Pavir.9NG320500, Pavir.9NG320600, Pavir.9NG321700, Pavir.9NG326800, Pavir.9NG327400, Pavir.9NG329300, Pavir.9NG330400, Pavir.9NG331300, Pavir.9NG334800,
Pavir.9NG336000, Pavir.9NG336900, Pavir.9NG338800, Pavir.9NG344400, Pavir.9NG345800, Pavir.9NG349100, Pavir.9NG351900, Pavir.9NG355400, Pavir.9NG355900, Pavir.9NG356200, Pavir.9NG357200, Pavir.9NG359000, Pavir.9NG370800, Pavir.9NG378100, Pavir.9NG383900, Pavir.9NG384800, Pavir.9NG390800, Pavir.9NG390900, Pavir.9NG395000, Pavir.9NG402200, Pavir.9NG404800, Pavir.9NG405500, Pavir.9NG405700, Pavir.9NG407400, Pavir.9NG409400,
Pavir.9NG412200, Pavir.9NG416300, Pavir.9NG419500, Pavir.9NG424300, Pavir.9NG425500, Pavir.9NG430800, Pavir.9NG436600, Pavir.9NG437800, Pavir.9NG437900, Pavir.9NG438100, Pavir.9NG438200, Pavir.9NG438500, Pavir.9NG439200, Pavir.9NG439800, Pavir.9NG440800, Pavir.9NG443400, Pavir.9NG445000, Pavir.9NG447100, Pavir.9NG449000, Pavir.9NG453400, Pavir.9NG453500, Pavir.9NG454000, Pavir.9NG454300, Pavir.9NG457400, Pavir.9NG463000,
Pavir.9NG466900, Pavir.9NG467400, Pavir.9NG467600, Pavir.9NG475000, Pavir.9NG476400, Pavir.9NG476500, Pavir.9NG477600, Pavir.9NG485000, Pavir.9NG488300, Pavir.9NG489000, Pavir.9NG489300, Pavir.9NG489700, Pavir.9NG492000, Pavir.9NG492600, Pavir.9NG498600, Pavir.9NG503100, Pavir.9NG503300, Pavir.9NG503500, Pavir.9NG508400, Pavir.9NG511200, Pavir.9NG518100, Pavir.9NG518700, Pavir.9NG518800, Pavir.9NG520700, Pavir.9NG521200,
Pavir.9NG526100, Pavir.9NG527800, Pavir.9NG531500, Pavir.9NG532100, Pavir.9NG535100, Pavir.9NG537000, Pavir.9NG538400, Pavir.9NG541900, Pavir.9NG542000, Pavir.9NG542700, Pavir.9NG543400, Pavir.9NG543600, Pavir.9NG548100, Pavir.9NG552400, Pavir.9NG553000, Pavir.9NG555800, Pavir.9NG556900, Pavir.9NG559800, Pavir.9NG561700, Pavir.9NG563500, Pavir.9NG565000, Pavir.9NG566800, Pavir.9NG567200, Pavir.9NG569800, Pavir.9NG569900,
Pavir.9NG572500, Pavir.9NG573500, Pavir.9NG574700, Pavir.9NG575600, Pavir.9NG582300, Pavir.9NG586700, Pavir.9NG587100, Pavir.9NG587500, Pavir.9NG590400, Pavir.9NG592300, Pavir.9NG593100, Pavir.9NG594900, Pavir.9NG595800, Pavir.9NG599200, Pavir.9NG603300, Pavir.9NG603400, Pavir.9NG605700, Pavir.9NG605800, Pavir.9NG608200, Pavir.9NG618200, Pavir.9NG621100, Pavir.9NG621900, Pavir.9NG623900, Pavir.9NG626600, Pavir.9NG633300,
Pavir.9NG633800, Pavir.9NG639300, Pavir.9NG640400, Pavir.9NG640500, Pavir.9NG641500, Pavir.9NG643500, Pavir.9NG643700, Pavir.9NG646200, Pavir.9NG647000, Pavir.9NG651500, Pavir.9NG652900, Pavir.9NG656400, Pavir.9NG657600, Pavir.9NG658200, Pavir.9NG665100, Pavir.9NG666700, Pavir.9NG668200, Pavir.9NG669200, Pavir.9NG670100, Pavir.9NG670200, Pavir.9NG673400, Pavir.9NG674500, Pavir.9NG684600, Pavir.9NG687600, Pavir.9NG695900,
Pavir.9NG698200, Pavir.9NG701500, Pavir.9NG701600, Pavir.9NG706200, Pavir.9NG707100, Pavir.9NG708200, Pavir.9NG710900, Pavir.9NG712400, Pavir.9NG715900, Pavir.9NG721700, Pavir.9NG730900, Pavir.9NG735400, Pavir.9NG735900, Pavir.9NG741600, Pavir.9NG742900, Pavir.9NG743300, Pavir.9NG749900, Pavir.9NG750300, Pavir.9NG750700, Pavir.9NG750800, Pavir.9NG750900, Pavir.9NG751400, Pavir.9NG751800, Pavir.9NG752300, Pavir.9NG758600,
Pavir.9NG758700, Pavir.9NG762100, Pavir.9NG762600, Pavir.9NG763600, Pavir.9NG766300, Pavir.9NG772900, Pavir.9NG773000, Pavir.9NG774500, Pavir.9NG774900, Pavir.9NG775200, Pavir.9NG777000, Pavir.9NG777100, Pavir.9NG778200, Pavir.9NG798300, Pavir.9NG802100, Pavir.9NG807700, Pavir.9NG809400, Pavir.9NG811600, Pavir.9NG816900, Pavir.9NG819600, Pavir.9NG824500, Pavir.9NG828900, Pavir.9NG829000, Pavir.9NG831800, Pavir.9NG832500,
Pavir.9NG832700, Pavir.9NG834400, Pavir.9NG840200, Pavir.9NG841100, Pavir.9NG844500, Pavir.9NG849300, Pavir.9NG854300, Pavir.9NG854400, Pavir.J002400, Pavir.J005400, Pavir.J010000, Pavir.J011400, Pavir.J024300, Pavir.J029700, Pavir.J043400, Pavir.J048900, Pavir.J049800, Pavir.J056800, Pavir.J058500, Pavir.J059200, Pavir.J062200, Pavir.J067800, Pavir.J075800, Pavir.J081800, Pavir.J086600,
Pavir.J091700, Pavir.J093300, Pavir.J094100, Pavir.J100500, Pavir.J100600, Pavir.J101800, Pavir.J112300, Pavir.J115500, Pavir.J115800, Pavir.J116700, Pavir.J120700, Pavir.J126400, Pavir.J127100, Pavir.J135600, Pavir.J138400, Pavir.J138800, Pavir.J139200, Pavir.J139800, Pavir.J147400, Pavir.J147700, Pavir.J154900, Pavir.J158100, Pavir.J159600, Pavir.J168400, Pavir.J176300,
Pavir.J177300, Pavir.J178800, Pavir.J180200, Pavir.J183000, Pavir.J188700, Pavir.J193900, Pavir.J196500, Pavir.J201600, Pavir.J202800, Pavir.J205700, Pavir.J213200, Pavir.J218500, Pavir.J219600, Pavir.J221400, Pavir.J224100, Pavir.J224700, Pavir.J241300, Pavir.J244100, Pavir.J244300, Pavir.J245600, Pavir.J249900, Pavir.J253100, Pavir.J255500, Pavir.J260500, Pavir.J278600,
Pavir.J281500, Pavir.J287300, Pavir.J291500, Pavir.J291800, Pavir.J297700, Pavir.J300300, Pavir.J301600, Pavir.J312400, Pavir.J313700, Pavir.J323100, Pavir.J330900, Pavir.J333000, Pavir.J338100, Pavir.J341400, Pavir.J348000, Pavir.J365700, Pavir.J366700, Pavir.J368700, Pavir.J376400, Pavir.J382200, Pavir.J382600, Pavir.J384100, Pavir.J389900, Pavir.J393300, Pavir.J398100,
Pavir.J402300, Pavir.J403500, Pavir.J406600, Pavir.J409000, Pavir.J410300, Pavir.J412000, Pavir.J413300, Pavir.J426200, Pavir.J429200, Pavir.J442000, Pavir.J444500, Pavir.J446600, Pavir.J449100, Pavir.J449600, Pavir.J454200, Pavir.J461600, Pavir.J462200, Pavir.J464000, Pavir.J468900, Pavir.J469300, Pavir.J471600, Pavir.J483200, Pavir.J484100, Pavir.J484800, Pavir.J494200,
Pavir.J498700, Pavir.J501200, Pavir.J502800, Pavir.J505600, Pavir.J511200, Pavir.J515500, Pavir.J517800, Pavir.J519900, Pavir.J522200, Pavir.J524800, Pavir.J525400, Pavir.J527100, Pavir.J528700, Pavir.J533800, Pavir.J536200, Pavir.J538600, Pavir.J539500, Pavir.J540500, Pavir.J551400, Pavir.J558400, Pavir.J561800, Pavir.J567200, Pavir.J580100, Pavir.J582100, Pavir.J582300,
Pavir.J587300, Pavir.J598400, Pavir.J609100, Pavir.J609700, Pavir.J617200, Pavir.J619600, Pavir.J620900, Pavir.J622600, Pavir.J626800, Pavir.J630400, Pavir.J634100, Pavir.J636000, Pavir.J636600, Pavir.J639600, Pavir.J641600, Pavir.J642400, Pavir.J647100, Pavir.J648000, Pavir.J652500, Pavir.J654200, Pavir.J655800, Pavir.J656400, Pavir.J658600, Pavir.J658700, Pavir.J660300,
Pavir.J663700, Pavir.J666000, Pavir.J689600, Pavir.J694400, Pavir.J697500, Pavir.J700600, Pavir.J701300, Pavir.J706900, Pavir.J708700, Pavir.J708900, Pavir.J711600, Pavir.J715600, Pavir.J718800, Pavir.J718900, Pavir.J727000, Pavir.J733600, Pavir.J734400, Pavir.J737000, Pavir.J738600, Pavir.J741700, Pavir.J745200, Pavir.J746100, Pavir.J749200, Pavir.J751400, Pavir.J753600,
Pavir.J754100, Pavir.J761600, Pavir.J764900, Pavir.J767700, Pavir.J771600, Pavir.J772100, Pavir.J777400, Pavir.J778600, Pavir.J781600, Pavir.J784400, Pavir.J784700, Pavir.J786700, Pavir.J790900

Regulon: Pavir.1NG424900 targets
